MapMan bin: Photosynthesis > photophosphorylation > photosystem II > photosynthetic acclimation > non-photochemical quenching (NPQ) > qH-type antenna quenching > NPQ-regulatory protein (ROQH1)
Species: Digitaria exilis
Database: MapMan bin assignment (PLAZA 5.0)
Identifier: 1.1.1.5.3.2.3
Parent bin: Photosynthesis > photophosphorylation > photosystem II > photosynthetic acclimation > non-photochemical quenching (NPQ) > qH-type antenna quenching

Genes assigned to this bin (2):
- Dexi9A01G0035470
- Dexi9B01G0034150
